1217696.3 (emmamglass/ProbioticsAndWomensHealth): alpha-Linolenic acid metabolism
Organism: Acinetobacter colistiniresistens
3 reactions and 4 genes.
The model file names no subsystems; reactions are grouped by the subsystem or pathway that their identifiers have in BiGG, VMH, KEGG or MetaCyc, so a group may be only a fragment of its pathway.
Gene identifiers with a prefix, such as ads:FPL17_09070, appear to be sequence matches in KEGG and can belong to other species.

1. rxn07689, EC 2.3.1.16
   (+)-7-Isojasmonic acid CoA + Acetyl-CoA <-> 3-Oxo-OPC4-CoA + CoA  (cytosol)
   Genes: ads:FPL17_09070 or ajn:BVL33_15890 or ads:FPL17_05945 or ads:FPL17_12685

2. rxn07681, EC 2.3.1.16
   OPC6-CoA + Acetyl-CoA <-> 3-Oxo-OPC8-CoA + CoA  (cytosol)
   Genes: ads:FPL17_09070 or ajn:BVL33_15890 or ads:FPL17_05945 or ads:FPL17_12685

3. rxn07685, EC 2.3.1.16
   OPC4-CoA + Acetyl-CoA <-> 3-Oxo-OPC6-CoA + CoA  (cytosol)
   Genes: ads:FPL17_09070 or ajn:BVL33_15890 or ads:FPL17_05945 or ads:FPL17_12685

Genes: ads:FPL17_09070, ajn:BVL33_15890, ads:FPL17_05945, ads:FPL17_12685